Organism: Piromyces finnis. Proteins placed by automatic annotation (unreviewed entries).

Other members. Genes: BCR36DRAFT_336059 (A0A1Y1UZQ9), BCR36DRAFT_292377 (A0A1Y1V7D1)

Pathway: L-alanine degradation via transaminase pathway (amino-acid degradation) in Piromyces finnis.
